Organism: Brassica rapa
Source: PlantRegMap (part 1 of 2)

Genes with the motif in their promoter (2351):
LOC103249142, LOC103827501, LOC103827543, LOC103827559, LOC103827579, LOC103827598, LOC103827623, LOC103827627, LOC103827641, LOC103827664, LOC103827711, LOC103827714, LOC103827723, LOC103827733, LOC103827803, LOC103827845, LOC103827859, LOC103827883, LOC103827885, LOC103827965, LOC103827986, LOC103828071, LOC103828091, LOC103828100, LOC103828108,
LOC103828115, LOC103828167, LOC103828169, LOC103828172, LOC103828175, LOC103828183, LOC103828187, LOC103828208, LOC103828229, LOC103828269, LOC103828360, LOC103828361, LOC103828394, LOC103828407, LOC103828445, LOC103828458, LOC103828517, LOC103828523, LOC103828534, LOC103828541, LOC103828542, LOC103828545, LOC103828563, LOC103828577, LOC103828589,
LOC103828617, LOC103828628, LOC103828641, LOC103828642, LOC103828655, LOC103828664, LOC103828666, LOC103828690, LOC103828694, LOC103828704, LOC103828709, LOC103828714, LOC103828736, LOC103828804, LOC103828845, LOC103828867, LOC103828877, LOC103828902, LOC103828903, LOC103828923, LOC103828928, LOC103828970, LOC103828971, LOC103828986, LOC103829000,
LOC103829002, LOC103829027, LOC103829045, LOC103829106, LOC103829119, LOC103829121, LOC103829151, LOC103829164, LOC103829235, LOC103829270, LOC103829304, LOC103829313, LOC103829314, LOC103829322, LOC103829330, LOC103829348, LOC103829349, LOC103829358, LOC103829413, LOC103829415, LOC103829453, LOC103829457, LOC103829460, LOC103829502, LOC103829535,
LOC103829551, LOC103829561, LOC103829566, LOC103829596, LOC103829608, LOC103829609, LOC103829610, LOC103829630, LOC103829671, LOC103829738, LOC103829741, LOC103829785, LOC103829813, LOC103829822, LOC103829824, LOC103829839, LOC103829884, LOC103829886, LOC103829908, LOC103829909, LOC103829955, LOC103829958, LOC103829983, LOC103830023, LOC103830033,
LOC103830070, LOC103830086, LOC103830110, LOC103830134, LOC103830177, LOC103830183, LOC103830190, LOC103830219, LOC103830250, LOC103830256, LOC103830266, LOC103830277, LOC103830302, LOC103830357, LOC103830386, LOC103830410, LOC103830424, LOC103830464, LOC103830476, LOC103830478, LOC103830504, LOC103830548, LOC103830560, LOC103830582, LOC103830590,
LOC103830592, LOC103830651, LOC103830692, LOC103830697, LOC103830720, LOC103830729, LOC103830735, LOC103830738, LOC103830740, LOC103830805, LOC103830842, LOC103830849, LOC103830850, LOC103830857, LOC103830885, LOC103830887, LOC103830896, LOC103830909, LOC103830926, LOC103830955, LOC103830958, LOC103830967, LOC103830986, LOC103830987, LOC103831002,
LOC103831004, LOC103831026, LOC103831039, LOC103831052, LOC103831053, LOC103831080, LOC103831085, LOC103831130, LOC103831132, LOC103831160, LOC103831211, LOC103831212, LOC103831224, LOC103831257, LOC103831275, LOC103831294, LOC103831345, LOC103831373, LOC103831374, LOC103831389, LOC103831397, LOC103831399, LOC103831443, LOC103831460, LOC103831502,
LOC103831513, LOC103831565, LOC103831576, LOC103831584, LOC103831606, LOC103831632, LOC103831657, LOC103831666, LOC103831680, LOC103831693, LOC103831731, LOC103831776, LOC103831777, LOC103831788, LOC103831834, LOC103831838, LOC103831877, LOC103831880, LOC103831943, LOC103831954, LOC103832022, LOC103832024, LOC103832042, LOC103832051, LOC103832084,
LOC103832114, LOC103832148, LOC103832155, LOC103832160, LOC103832177, LOC103832217, LOC103832225, LOC103832230, LOC103832232, LOC103832234, LOC103832262, LOC103832293, LOC103832294, LOC103832299, LOC103832348, LOC103832372, LOC103832382, LOC103832433, LOC103832439, LOC103832455, LOC103832493, LOC103832495, LOC103832541, LOC103832554, LOC103832576,
LOC103832579, LOC103832627, LOC103832631, LOC103832704, LOC103832705, LOC103832713, LOC103832719, LOC103832724, LOC103832756, LOC103832758, LOC103832759, LOC103832762, LOC103832764, LOC103832773, LOC103832783, LOC103832810, LOC103832858, LOC103832863, LOC103832873, LOC103832899, LOC103832917, LOC103832921, LOC103832939, LOC103832945, LOC103832970,
LOC103832972, LOC103833007, LOC103833017, LOC103833050, LOC103833086, LOC103833087, LOC103833088, LOC103833109, LOC103833127, LOC103833143, LOC103833147, LOC103833166, LOC103833169, LOC103833171, LOC103833192, LOC103833260, LOC103833263, LOC103833267, LOC103833268, LOC103833292, LOC103833305, LOC103833332, LOC103833342, LOC103833346, LOC103833356,
LOC103833367, LOC103833369, LOC103833376, LOC103833379, LOC103833420, LOC103833435, LOC103833443, LOC103833496, LOC103833534, LOC103833541, LOC103833587, LOC103833593, LOC103833606, LOC103833615, LOC103833630, LOC103833681, LOC103833690, LOC103833698, LOC103833700, LOC103833735, LOC103833739, LOC103833740, LOC103833745, LOC103833789, LOC103833800,
LOC103833825, LOC103833854, LOC103833899, LOC103833939, LOC103833942, LOC103833990, LOC103833992, LOC103833998, LOC103834041, LOC103834043, LOC103834047, LOC103834062, LOC103834133, LOC103834134, LOC103834135, LOC103834156, LOC103834184, LOC103834223, LOC103834272, LOC103834325, LOC103834352, LOC103834367, LOC103834384, LOC103834387, LOC103834410,
LOC103834423, LOC103834426, LOC103834441, LOC103834443, LOC103834454, LOC103834491, LOC103834509, LOC103834511, LOC103834523, LOC103834526, LOC103834532, LOC103834591, LOC103834671, LOC103834700, LOC103834701, LOC103834758, LOC103834776, LOC103834858, LOC103834882, LOC103834885, LOC103834900, LOC103834914, LOC103834935, LOC103834946, LOC103834962,
LOC103834977, LOC103835041, LOC103835057, LOC103835062, LOC103835076, LOC103835084, LOC103835105, LOC103835131, LOC103835146, LOC103835174, LOC103835182, LOC103835235, LOC103835239, LOC103835256, LOC103835264, LOC103835304, LOC103835321, LOC103835372, LOC103835436, LOC103835444, LOC103835450, LOC103835451, LOC103835470, LOC103835478, LOC103835488,
LOC103835525, LOC103835569, LOC103835583, LOC103835627, LOC103835659, LOC103835685, LOC103835703, LOC103835731, LOC103835756, LOC103835866, LOC103835868, LOC103835885, LOC103835891, LOC103835916, LOC103835926, LOC103835968, LOC103836007, LOC103836015, LOC103836020, LOC103836031, LOC103836039, LOC103836040, LOC103836112, LOC103836163, LOC103836178,
LOC103836204, LOC103836208, LOC103836213, LOC103836229, LOC103836243, LOC103836246, LOC103836257, LOC103836284, LOC103836294, LOC103836314, LOC103836346, LOC103836347, LOC103836352, LOC103836361, LOC103836370, LOC103836382, LOC103836394, LOC103836398, LOC103836416, LOC103836443, LOC103836453, LOC103836493, LOC103836495, LOC103836571, LOC103836572,
LOC103836585, LOC103836635, LOC103836640, LOC103836658, LOC103836667, LOC103836669, LOC103836670, LOC103836673, LOC103836700, LOC103836717, LOC103836726, LOC103836748, LOC103836756, LOC103836788, LOC103836800, LOC103836849, LOC103836854, LOC103836864, LOC103836881, LOC103836917, LOC103836935, LOC103836936, LOC103836998, LOC103837016, LOC103837018,
LOC103837046, LOC103837068, LOC103837079, LOC103837085, LOC103837105, LOC103837117, LOC103837158, LOC103837169, LOC103837182, LOC103837184, LOC103837205, LOC103837207, LOC103837208, LOC103837217, LOC103837225, LOC103837231, LOC103837233, LOC103837242, LOC103837261, LOC103837265, LOC103837350, LOC103837377, LOC103837511, LOC103837525, LOC103837528,
LOC103837542, LOC103837553, LOC103837557, LOC103837558, LOC103837570, LOC103837583, LOC103837596, LOC103837597, LOC103837652, LOC103837656, LOC103837657, LOC103837660, LOC103837671, LOC103837672, LOC103837676, LOC103837685, LOC103837702, LOC103837793, LOC103837814, LOC103837839, LOC103837869, LOC103837871, LOC103837904, LOC103837924, LOC103837939,
LOC103837940, LOC103837971, LOC103837972, LOC103837981, LOC103838010, LOC103838034, LOC103838061, LOC103838069, LOC103838074, LOC103838077, LOC103838088, LOC103838152, LOC103838154, LOC103838156, LOC103838210, LOC103838225, LOC103838237, LOC103838283, LOC103838288, LOC103838297, LOC103838299, LOC103838301, LOC103838328, LOC103838344, LOC103838348,
LOC103838370, LOC103838381, LOC103838385, LOC103838451, LOC103838463, LOC103838467, LOC103838490, LOC103838492, LOC103838498, LOC103838501, LOC103838514, LOC103838522, LOC103838544, LOC103838561, LOC103838576, LOC103838583, LOC103838606, LOC103838632, LOC103838650, LOC103838656, LOC103838665, LOC103838672, LOC103838675, LOC103838692, LOC103838706,
LOC103838718, LOC103838719, LOC103838737, LOC103838775, LOC103838865, LOC103838867, LOC103838870, LOC103838895, LOC103838901, LOC103838936, LOC103838937, LOC103838944, LOC103838976, LOC103838991, LOC103839009, LOC103839021, LOC103839030, LOC103839046, LOC103839138, LOC103839140, LOC103839166, LOC103839175, LOC103839199, LOC103839236, LOC103839239,
LOC103839260, LOC103839279, LOC103839288, LOC103839348, LOC103839394, LOC103839404, LOC103839466, LOC103839483, LOC103839512, LOC103839576, LOC103839621, LOC103839646, LOC103839665, LOC103839667, LOC103839699, LOC103839734, LOC103839795, LOC103839910, LOC103839946, LOC103839958, LOC103839973, LOC103839989, LOC103839995, LOC103840013, LOC103840017,
LOC103840048, LOC103840054, LOC103840067, LOC103840073, LOC103840074, LOC103840076, LOC103840079, LOC103840102, LOC103840103, LOC103840227, LOC103840244, LOC103840260, LOC103840294, LOC103840299, LOC103840360, LOC103840404, LOC103840484, LOC103840487, LOC103840492, LOC103840507, LOC103840522, LOC103840585, LOC103840617, LOC103840641, LOC103840660,
LOC103840678, LOC103840755, LOC103840812, LOC103840832, LOC103840833, LOC103840845, LOC103840886, LOC103840895, LOC103840925, LOC103840932, LOC103840934, LOC103840935, LOC103841017, LOC103841054, LOC103841060, LOC103841084, LOC103841102, LOC103841121, LOC103841158, LOC103841163, LOC103841201, LOC103841225, LOC103841240, LOC103841242, LOC103841248,
LOC103841251, LOC103841285, LOC103841288, LOC103841294, LOC103841319, LOC103841368, LOC103841405, LOC103841407, LOC103841469, LOC103841470, LOC103841549, LOC103841582, LOC103841584, LOC103841698, LOC103841708, LOC103841722, LOC103841754, LOC103841801, LOC103841919, LOC103841921, LOC103841932, LOC103841948, LOC103841992, LOC103841998, LOC103842006,
LOC103842042, LOC103842050, LOC103842111, LOC103842122, LOC103842126, LOC103842127, LOC103842133, LOC103842144, LOC103842159, LOC103842174, LOC103842184, LOC103842355, LOC103842364, LOC103842423, LOC103842436, LOC103842437, LOC103842444, LOC103842446, LOC103842453, LOC103842460, LOC103842480, LOC103842502, LOC103842560, LOC103842567, LOC103842608,
LOC103842617, LOC103842650, LOC103842651, LOC103842674, LOC103842692, LOC103842715, LOC103842732, LOC103842741, LOC103842744, LOC103842745, LOC103842753, LOC103842782, LOC103842802, LOC103842813, LOC103842853, LOC103842867, LOC103842871, LOC103842879, LOC103842880, LOC103842907, LOC103842928, LOC103842944, LOC103842962, LOC103842971, LOC103842996,
LOC103843016, LOC103843039, LOC103843064, LOC103843113, LOC103843168, LOC103843172, LOC103843202, LOC103843220, LOC103843229, LOC103843234, LOC103843294, LOC103843347, LOC103843403, LOC103843406, LOC103843409, LOC103843424, LOC103843426, LOC103843431, LOC103843459, LOC103843494, LOC103843496, LOC103843497, LOC103843509, LOC103843518, LOC103843519,
LOC103843524, LOC103843534, LOC103843550, LOC103843553, LOC103843555, LOC103843560, LOC103843561, LOC103843571, LOC103843618, LOC103843637, LOC103843811, LOC103843819, LOC103843829, LOC103843855, LOC103843874, LOC103843903, LOC103843904, LOC103843914, LOC103843953, LOC103843972, LOC103843974, LOC103844053, LOC103844130, LOC103844133, LOC103844171,
LOC103844188, LOC103844192, LOC103844193, LOC103844194, LOC103844220, LOC103844226, LOC103844265, LOC103844285, LOC103844299, LOC103844308, LOC103844323, LOC103844348, LOC103844367, LOC103844396, LOC103844400, LOC103844401, LOC103844447, LOC103844465, LOC103844480, LOC103844512, LOC103844516, LOC103844518, LOC103844532, LOC103844546, LOC103844558,
LOC103844590, LOC103844603, LOC103844604, LOC103844605, LOC103844627, LOC103844680, LOC103844681, LOC103844698, LOC103844699, LOC103844703, LOC103844706, LOC103844801, LOC103844841, LOC103844984, LOC103845047, LOC103845063, LOC103845065, LOC103845080, LOC103845108, LOC103845151, LOC103845181, LOC103845183, LOC103845224, LOC103845225, LOC103845226,
LOC103845232, LOC103845273, LOC103845280, LOC103845296, LOC103845328, LOC103845364, LOC103845370, LOC103845397, LOC103845407, LOC103845436, LOC103845461, LOC103845488, LOC103845489, LOC103845495, LOC103845502, LOC103845538, LOC103845584, LOC103845632, LOC103845637, LOC103845638, LOC103845651, LOC103845655, LOC103845671, LOC103845729, LOC103845738,
LOC103845754, LOC103845768, LOC103845828, LOC103845841, LOC103845884, LOC103845918, LOC103845953, LOC103845954, LOC103845964, LOC103845978, LOC103845980, LOC103845981, LOC103846011, LOC103846031, LOC103846045, LOC103846065, LOC103846096, LOC103846109, LOC103846110, LOC103846130, LOC103846135, LOC103846138, LOC103846146, LOC103846188, LOC103846215,
LOC103846223, LOC103846225, LOC103846232, LOC103846281, LOC103846287, LOC103846322, LOC103846375, LOC103846377, LOC103846378, LOC103846381, LOC103846386, LOC103846389, LOC103846427, LOC103846484, LOC103846498, LOC103846542, LOC103846545, LOC103846570, LOC103846575, LOC103846630, LOC103846651, LOC103846710, LOC103846729, LOC103846730, LOC103846733,
LOC103846761, LOC103846778, LOC103846785, LOC103846791, LOC103846794, LOC103846811, LOC103846819, LOC103846820, LOC103846900, LOC103846906, LOC103846919, LOC103846986, LOC103847018, LOC103847019, LOC103847046, LOC103847047, LOC103847051, LOC103847069, LOC103847070, LOC103847097, LOC103847170, LOC103847188, LOC103847190, LOC103847214, LOC103847215,
LOC103847222, LOC103847256, LOC103847286, LOC103847357, LOC103847378, LOC103847407, LOC103847419, LOC103847423, LOC103847438, LOC103847449, LOC103847456, LOC103847462, LOC103847464, LOC103847470, LOC103847483, LOC103847485, LOC103847488, LOC103847499, LOC103847512, LOC103847555, LOC103847581, LOC103847590, LOC103847649, LOC103847669, LOC103847673,
LOC103847706, LOC103847711, LOC103847763, LOC103847792, LOC103847839, LOC103847845, LOC103847885, LOC103847968, LOC103847985, LOC103848024, LOC103848038, LOC103848055, LOC103848069, LOC103848073, LOC103848076, LOC103848096, LOC103848097, LOC103848115, LOC103848131, LOC103848152, LOC103848165, LOC103848179, LOC103848180, LOC103848200, LOC103848204,
LOC103848218, LOC103848236, LOC103848251, LOC103848273, LOC103848337, LOC103848370, LOC103848389, LOC103848390, LOC103848411, LOC103848419, LOC103848450, LOC103848454, LOC103848460, LOC103848471, LOC103848523, LOC103848570, LOC103848612, LOC103848652, LOC103848661, LOC103848675, LOC103848693, LOC103848722, LOC103848794, LOC103848830, LOC103848842,
LOC103848855, LOC103848863, LOC103848912, LOC103848915, LOC103848923, LOC103848930, LOC103848947, LOC103848963, LOC103848970, LOC103848989, LOC103849000, LOC103849018, LOC103849048, LOC103849100, LOC103849101, LOC103849134, LOC103849143, LOC103849161, LOC103849162, LOC103849210, LOC103849229, LOC103849256, LOC103849268, LOC103849273, LOC103849275,
LOC103849297, LOC103849311, LOC103849404, LOC103849423, LOC103849458, LOC103849474, LOC103849483, LOC103849517, LOC103849537, LOC103849565, LOC103849598, LOC103849659, LOC103849660, LOC103849666, LOC103849691, LOC103849700, LOC103849732, LOC103849737, LOC103849739, LOC103849740, LOC103849746, LOC103849768, LOC103849769, LOC103849776, LOC103849859,
LOC103849863, LOC103849920, LOC103849949, LOC103849978, LOC103849983, LOC103850015, LOC103850029, LOC103850057, LOC103850078, LOC103850130, LOC103850153, LOC103850158, LOC103850170, LOC103850209, LOC103850255, LOC103850269, LOC103850281, LOC103850316, LOC103850317, LOC103850350, LOC103850373, LOC103850418, LOC103850437, LOC103850452, LOC103850470,
LOC103850483, LOC103850493, LOC103850540, LOC103850550, LOC103850572, LOC103850575, LOC103850584, LOC103850586, LOC103850595, LOC103850603, LOC103850605, LOC103850621, LOC103850628, LOC103850641, LOC103850692, LOC103850703, LOC103850705, LOC103850729, LOC103850753, LOC103850792, LOC103850808, LOC103850813, LOC103850868, LOC103850870, LOC103850891,
LOC103850907, LOC103850911, LOC103850913, LOC103850961, LOC103850981, LOC103850995, LOC103851006, LOC103851010, LOC103851023, LOC103851047, LOC103851053, LOC103851078, LOC103851079, LOC103851128, LOC103851132, LOC103851133, LOC103851137, LOC103851147, LOC103851169, LOC103851177, LOC103851191, LOC103851198, LOC103851208, LOC103851212, LOC103851225,
LOC103851246, LOC103851267, LOC103851329, LOC103851338, LOC103851345, LOC103851349, LOC103851373, LOC103851422, LOC103851443, LOC103851459, LOC103851464, LOC103851465, LOC103851479, LOC103851496, LOC103851532, LOC103851549, LOC103851559, LOC103851562, LOC103851565, LOC103851638, LOC103851697, LOC103851737, LOC103851824, LOC103851859, LOC103851877

Regulon: LOC103859261 targets
